L-histidine biosynthesis in Miscanthus lutarioriparius

Class: Amino-acid biosynthesis. Proteins placed by automatic annotation (unreviewed entries).

Sub-pathway: L-histidine from 5-phospho-alpha-D-ribose 1-diphosphate
Step 1 of 9: ATP phosphoribosyltransferase (EC 2.4.2.17). Genes: NCGR_LOCUS12601 (A0A811NAC2), NCGR_LOCUS16744 (A0A811NNR6)
  1-(5-phospho-beta-D-ribosyl)-ATP + diphosphate = 5-phospho-alpha-D-ribose 1-diphosphate + ATP [RHEA:18473]
Step 3 of 9: phosphoribosyl-AMP cyclohydrolase (EC 3.5.4.19); phosphoribosyl-ATP diphosphatase (EC 3.6.1.31). Genes: NCGR_LOCUS21771 (A0A811P0L5), NCGR_LOCUS25984 (A0A811PCV3), NCGR_LOCUS50339 (A0A811RAP3), NCGR_LOCUS52553 (A0A811RFZ3), NCGR_LOCUS65105 (A0A811SJD4)
  1-(5-phospho-beta-D-ribosyl)-5'-AMP + H2O = 1-(5-phospho-beta-D-ribosyl)-5-[(5-phospho-beta-D-ribosylamino)methylideneamino]imidazole-4-carboxamide [RHEA:20049]
  1-(5-phospho-beta-D-ribosyl)-ATP + H2O = 1-(5-phospho-beta-D-ribosyl)-5'-AMP + diphosphate + H(+) [RHEA:22828]
Step 4 of 9: 1-(5-phosphoribosyl)-5-[(5-phosphoribosylamino)methylideneamino]imidazole-4-carboxamide isomerase (EC 5.3.1.16). Genes: NCGR_LOCUS55474 (A0A811RNT5), NCGR_LOCUS57976 (A0A811RYL7)
  1-(5-phospho-beta-D-ribosyl)-5-[(5-phospho-beta-D-ribosylamino)methylideneamino]imidazole-4-carboxamide = 5-[(5-phospho-1-deoxy-D-ribulos-1-ylimino)methylamino]-1-(5-phospho-beta-D-ribosyl)imidazole-4-carboxamide [RHEA:15469]
Step 5 of 9: imidazole glycerol-phosphate synthase (EC 4.3.2.10); glutaminase (EC 3.5.1.2). Genes: NCGR_LOCUS1204 (A0A811MDM6), NCGR_LOCUS6558 (A0A811MPR5)
  5-[(5-phospho-1-deoxy-D-ribulos-1-ylimino)methylamino]-1-(5-phospho-beta-D-ribosyl)imidazole-4-carboxamide + L-glutamine = D-erythro-1-(imidazol-4-yl)glycerol 3-phosphate + 5-amino-1-(5-phospho-beta-D-ribosyl)imidazole-4-carboxamide + L-glutamate + H(+) [RHEA:24793]
  L-glutamine + H2O = L-glutamate + NH4(+) [RHEA:15889]
Step 6 of 9: imidazoleglycerol-phosphate dehydratase (EC 4.2.1.19). Genes: NCGR_LOCUS40863 (A0A811QDQ3), NCGR_LOCUS43048 (A0A811QKS0), NCGR_LOCUS45647 (A0A811QMP5)
  D-erythro-1-(imidazol-4-yl)glycerol 3-phosphate = 3-(imidazol-4-yl)-2-oxopropyl phosphate + H2O [RHEA:11040]
Step 8 of 9: histidinol-phosphatase (EC 3.1.3.15). Genes: NCGR_LOCUS21961 (A0A811P160), NCGR_LOCUS21883 (A0A811P1W9)
  L-histidinol phosphate + H2O = L-histidinol + phosphate [RHEA:14465]
Step 9 of 9: histidinol dehydrogenase (EC 1.1.1.23). Genes: NCGR_LOCUS4558 (A0A811MHP4), NCGR_LOCUS10166 (A0A811MX19)
  L-histidinol + 2 NAD(+) + H2O = L-histidine + 2 NADH + 3 H(+) [RHEA:20641]
